Fatty acid beta-oxidation in Elaeis guineensis

Class: Lipid metabolism. Proteins placed by automatic annotation (unreviewed entries).

Member: enoyl-CoA hydratase (EC 4.2.1.17); 3-hydroxybutyryl-CoA epimerase (EC 5.1.2.3); Delta(3)-Delta(2)-enoyl-CoA isomerase (EC 5.3.3.8). Genes: LOC105040837 (A0A6I9QX18), LOC105048300 (A0A6I9RFM1), LOC105052538 (A0A6I9RSD5)
  a (3S)-3-hydroxyacyl-CoA = a (2E)-enoyl-CoA + H2O [RHEA:16105]
  a 4-saturated-(3S)-3-hydroxyacyl-CoA = a (3E)-enoyl-CoA + H2O [RHEA:20724]
  (3S)-3-hydroxybutanoyl-CoA = (3R)-3-hydroxybutanoyl-CoA [RHEA:21760]
  a (3E)-enoyl-CoA = a 4-saturated (2E)-enoyl-CoA [RHEA:45228]
  a (3Z)-enoyl-CoA = a 4-saturated (2E)-enoyl-CoA [RHEA:45900]
Other members. Genes: LOC105061424 (A0A6J0PB68)
